Organism: Fonsecaea multimorphosa CBS 102226. Proteins placed by automatic annotation (unreviewed entries).

Sub-pathway: 5-aminolevulinate from glycine
Step 1 of 1: 5-aminolevulinate synthase (EC 2.3.1.37). Genes: Z520_07583 (A0A0D2KJX0)
  succinyl-CoA + glycine + H(+) = 5-aminolevulinate + CO2 + CoA [RHEA:12921]

Sub-pathway: coproporphyrinogen-III from 5-aminolevulinate
Step 1 of 4: porphobilinogen synthase (EC 4.2.1.24). Genes: Z520_03633 (A0A0D2IV88)
  2 5-aminolevulinate = porphobilinogen + 2 H2O + H(+) [RHEA:24064]
Step 4 of 4: uroporphyrinogen decarboxylase (EC 4.1.1.37). Genes: Z520_07839 (A0A0D2KIX2)
  uroporphyrinogen III + 4 H(+) = coproporphyrinogen III + 4 CO2 [RHEA:19865]
  uroporphyrinogen I + 4 H(+) = coproporphyrinogen I + 4 CO2 [RHEA:31239]

Sub-pathway: protoporphyrin-IX from protoporphyrinogen-IX
Step 1 of 1: protoporphyrinogen oxidase (EC 1.3.3.4). Genes: Z520_06368 (A0A0D2IKP5)
  protoporphyrinogen IX + 3 O2 = protoporphyrin IX + 3 H2O2 [RHEA:25576]

Not placed at a step:
Other members. Genes: Z520_01411 (A0A0D2HM61), Z520_07075 (A0A0D2IIY0), Z520_00861 (A0A0D2L511)

Pathway: protoporphyrin-IX biosynthesis (porphyrin-containing compound metabolism) in Fonsecaea multimorphosa CBS 102226.
